EMBL GEMs Brachybacterium squillarum M 6 3: Polyprenyl Metabolism
Organism: Brachybacterium squillarum M 6 3
5 reactions and 1 gene.
The model file names no subsystems; reactions are grouped by the subsystem or pathway that their identifiers have in BiGG, VMH, KEGG or MetaCyc, so a group may be only a fragment of its pathway.

1. DCPDPS
   Farnesyl diphosphate + 7 Isopentenyl diphosphate -> 7 Diphosphate + (E,E,E,E,E,E,E,Z,Z) Decaprenyl diphosphate  (cytosol)

2. UDPDPS2
   Isopentenyl diphosphate + (E,E,E,E,E,E,E,Z,Z) Decaprenyl diphosphate -> Diphosphate + Undecaprenyl diphosphate  (cytosol)
   Genes: WP_010534732.1

3. Decaprenyl synthase, EC 2.5.1.91
   Farnesyl diphosphate + 7 Isopentenyl diphosphate -> 7 Diphosphate + All trans Decaprenyl diphosphate  (cytosol)

4. Undecaprenyl-diphosphate synthase
   Isopentenyl diphosphate + All trans Decaprenyl diphosphate -> Diphosphate + Undecaprenyl diphosphate  (cytosol)
   Genes: WP_010534732.1

5. 2C-methyl-D-erythritol 2,4 cyclodiphosphate dehydratase
   2-C-methyl-D-erythritol 2,4-cyclodiphosphate + H+ -> 1-hydroxy-2-methyl-2-(E)-butenyl 4-diphosphate + H2O  (cytosol)